Organism: Paraglaciecola arctica BSs20135. Proteins placed by automatic annotation (unreviewed entries).

Member: glucosamine-1-phosphate N-acetyltransferase (EC 2.3.1.157); UDP-N-acetylglucosamine diphosphorylase (EC 2.7.7.23). Genes: glmU (GARC_2181, K6YR63)
  alpha-D-glucosamine 1-phosphate + acetyl-CoA = N-acetyl-alpha-D-glucosamine 1-phosphate + CoA + H(+) [RHEA:13725]
  N-acetyl-alpha-D-glucosamine 1-phosphate + UTP + H(+) = UDP-N-acetyl-alpha-D-glucosamine + diphosphate [RHEA:13509]
Member: UDP-3-O-(3-hydroxymyristoyl)glucosamine N-acyltransferase (EC 2.3.1.191). Genes: lpxD (GARC_2914, K6YNY4)
  a UDP-3-O-[(3R)-3-hydroxyacyl]-alpha-D-glucosamine + a (3R)-hydroxyacyl-[ACP] = a UDP-2-N,3-O-bis[(3R)-3-hydroxyacyl]-alpha-D-glucosamine + holo-[ACP] + H(+) [RHEA:53836]
Member: lipid-A-disaccharide synthase (EC 2.4.1.182). Genes: lpxB (GARC_2911, K6XGW4)
  a lipid X + a UDP-2-N,3-O-bis[(3R)-3-hydroxyacyl]-alpha-D-glucosamine = a lipid A disaccharide + UDP + H(+) [RHEA:67828]

Pathway: LPS lipid A biosynthesis (bacterial outer membrane biogenesis) in Paraglaciecola arctica BSs20135.
